Protein translocation > nucleus > nucleocytoplasmic transport > cargo receptor activities > transport karyopherin (TNPO3)
Ceratophyllum demersum, MapMan bin assignment (PLAZA 5.0)

Identifier: 23.5.1.2.15
Parent bin: Protein translocation > nucleus > nucleocytoplasmic transport > cargo receptor activities

Genes assigned to this bin (2):
- CDE05G0125
- CDE05G2166
